AMP biosynthesis via de novo pathway in Knoellia sinensis KCTC 19936

Class: Purine metabolism. Proteins placed by automatic annotation (unreviewed entries).

Sub-pathway: AMP from IMP
Step 1 of 2: adenylosuccinate synthase (EC 6.3.4.4). Genes: purA (N802_12685, A0A0A0J9V1)
  IMP + L-aspartate + GTP = N(6)-(1,2-dicarboxyethyl)-AMP + GDP + phosphate + 2 H(+) [RHEA:15753]
Step 2 of 2: adenylosuccinate lyase (EC 4.3.2.2). Genes: N802_03325 (A0A0A0J2T1)
  (2S)-2-[5-amino-1-(5-phospho-beta-D-ribosyl)imidazole-4-carboxamido]succinate = 5-amino-1-(5-phospho-beta-D-ribosyl)imidazole-4-carboxamide + fumarate [RHEA:23920]
  N(6)-(1,2-dicarboxyethyl)-AMP = fumarate + AMP [RHEA:16853]
